Organism: Methyloglobulus morosus KoM1. Proteins placed by automatic annotation (unreviewed entries).

Sub-pathway: L-histidine from 5-phospho-alpha-D-ribose 1-diphosphate
Step 1 of 9: ATP phosphoribosyltransferase (EC 2.4.2.17). Genes: hisG (MGMO_55c00080, V5C1W7)
  1-(5-phospho-beta-D-ribosyl)-ATP + diphosphate = 5-phospho-alpha-D-ribose 1-diphosphate + ATP [RHEA:18473]
Step 2 of 9: phosphoribosyl-ATP diphosphatase (EC 3.6.1.31). Genes: hisE (MGMO_94c00450, V5BED4)
  1-(5-phospho-beta-D-ribosyl)-ATP + H2O = 1-(5-phospho-beta-D-ribosyl)-5'-AMP + diphosphate + H(+) [RHEA:22828]
Step 3 of 9: phosphoribosyl-AMP cyclohydrolase (EC 3.5.4.19); phosphoribosyl-ATP diphosphatase (EC 3.6.1.31). Genes: hisI (MGMO_94c00440, V5BUU9)
  1-(5-phospho-beta-D-ribosyl)-5'-AMP + H2O = 1-(5-phospho-beta-D-ribosyl)-5-[(5-phospho-beta-D-ribosylamino)methylideneamino]imidazole-4-carboxamide [RHEA:20049]
  1-(5-phospho-beta-D-ribosyl)-ATP + H2O = 1-(5-phospho-beta-D-ribosyl)-5'-AMP + diphosphate + H(+) [RHEA:22828]
Step 4 of 9: 1-(5-phosphoribosyl)-5-[(5-phosphoribosylamino)methylideneamino]imidazole-4-carboxamide isomerase (EC 5.3.1.16). Genes: hisA (MGMO_94c00420, V5BZH1)
  1-(5-phospho-beta-D-ribosyl)-5-[(5-phospho-beta-D-ribosylamino)methylideneamino]imidazole-4-carboxamide = 5-[(5-phospho-1-deoxy-D-ribulos-1-ylimino)methylamino]-1-(5-phospho-beta-D-ribosyl)imidazole-4-carboxamide [RHEA:15469]
Step 5 of 9: imidazole glycerol-phosphate synthase (EC 4.3.2.10). Genes: hisF (MGMO_94c00430, V5C4E5)
  5-[(5-phospho-1-deoxy-D-ribulos-1-ylimino)methylamino]-1-(5-phospho-beta-D-ribosyl)imidazole-4-carboxamide + L-glutamine = D-erythro-1-(imidazol-4-yl)glycerol 3-phosphate + 5-amino-1-(5-phospho-beta-D-ribosyl)imidazole-4-carboxamide + L-glutamate + H(+) [RHEA:24793]
Step 5 of 9: imidazole glycerol-phosphate synthase (EC 4.3.2.10); glutaminase (EC 3.5.1.2). Genes: hisH (MGMO_94c00410, V5DWB0)
  5-[(5-phospho-1-deoxy-D-ribulos-1-ylimino)methylamino]-1-(5-phospho-beta-D-ribosyl)imidazole-4-carboxamide + L-glutamine = D-erythro-1-(imidazol-4-yl)glycerol 3-phosphate + 5-amino-1-(5-phospho-beta-D-ribosyl)imidazole-4-carboxamide + L-glutamate + H(+) [RHEA:24793]
  L-glutamine + H2O = L-glutamate + NH4(+) [RHEA:15889]
Step 6 of 9: imidazoleglycerol-phosphate dehydratase (EC 4.2.1.19). Genes: hisB (MGMO_94c00400, V5BEB0)
  D-erythro-1-(imidazol-4-yl)glycerol 3-phosphate = 3-(imidazol-4-yl)-2-oxopropyl phosphate + H2O [RHEA:11040]
Step 7 of 9: histidinol-phosphate transaminase (EC 2.6.1.9). Genes: hisC (MGMO_128c00030, V5BUA3), hisC (MGMO_29c00180, V5C446)
  L-histidinol phosphate + 2-oxoglutarate = 3-(imidazol-4-yl)-2-oxopropyl phosphate + L-glutamate [RHEA:23744]
Step 9 of 9: histidinol dehydrogenase (EC 1.1.1.23). Genes: hisD (MGMO_55c00090, V5C6U6)
  L-histidinol + 2 NAD(+) + H2O = L-histidine + 2 NADH + 3 H(+) [RHEA:20641]

Not placed at a step:
Other members. Genes: hisZ (MGMO_8c01150, V5E338)

Pathway: L-histidine biosynthesis (amino-acid biosynthesis) in Methyloglobulus morosus KoM1.
